Chorismate biosynthesis in Moorena bouillonii PNG

Class: Metabolic intermediate biosynthesis. Proteins placed by automatic annotation (unreviewed entries).

Sub-pathway: chorismate from D-erythrose 4-phosphate and phosphoenolpyruvate
Step 2 of 7: 3-dehydroquinate synthase (EC 4.2.3.4). Genes: aroB (BJP37_25130, A0A1U7N7D8)
  7-phospho-2-dehydro-3-deoxy-D-arabino-heptonate = 3-dehydroquinate + phosphate [RHEA:21968]
Step 3 of 7: 3-dehydroquinate dehydratase (EC 4.2.1.10). Genes: aroQ (BJP37_30950, A0A1U7NA10)
  3-dehydroquinate = 3-dehydroshikimate + H2O [RHEA:21096]
Step 4 of 7: shikimate dehydrogenase (NADP(+)) (EC 1.1.1.25). Genes: aroE (BJP37_25315, A0A1U7N7C9)
  shikimate + NADP(+) = 3-dehydroshikimate + NADPH + H(+) [RHEA:17737]
Step 5 of 7: shikimate kinase (EC 2.7.1.71). Genes: aroK (BJP37_19045, A0A1U7N4C0)
  shikimate + ATP = 3-phosphoshikimate + ADP + H(+) [RHEA:13121]
Step 6 of 7: 3-phosphoshikimate 1-carboxyvinyltransferase (EC 2.5.1.19). Genes: aroA (BJP37_11070, A0A1U7N0P8)
  3-phosphoshikimate + phosphoenolpyruvate = 5-O-(1-carboxyvinyl)-3-phosphoshikimate + phosphate [RHEA:21256]
Step 7 of 7: chorismate synthase (EC 4.2.3.5). Genes: aroC (BJP37_25310, A0A1U7N7D2)
  5-O-(1-carboxyvinyl)-3-phosphoshikimate = chorismate + phosphate [RHEA:21020]
